# Citrate cycle (TCA cycle) - Piscinibacterium candidicorallinum
KEGG pathway pcaz00020
Organism: Piscinibacterium candidicorallinum (Prokaryotes > Bacteria > Betaproteobacteria > Piscinibacterium)
The steps and any description are KEGG's general ones. This genome's genes are matched to them by orthology.
Only part of this genome's gene assignments is listed here.
Class: Metabolism > Carbohydrate metabolism

## Citrate cycle, second carbon oxidation, 2-oxoglutarate => oxaloacetate (module M00011, complete in this genome)
(1) 2-Oxoglutarate + Enzyme N6-(lipoyl)lysine => [Dihydrolipoyllysine-residue succinyltransferase] S-succinyldihydrolipoyllysine. Reaction R00621 then R03316 or R01700.
(2) [Dihydrolipoyllysine-residue succinyltransferase] S-succinyldihydrolipoyllysine <=> Succinyl-CoA + Enzyme N6-(dihydrolipoyl)lysine. Succinyl-CoA + Enzyme N6-(dihydrolipoyl)lysine <=> CoA + [Dihydrolipoyllysine-residue succinyltransferase] S-succinyldihydrolipoyllysine (R02570, EC 2.3.1.61). Catalysed by 2-oxoglutarate dehydrogenase E2 component (dihydrolipoamide succinyltransferase): odhB (ACMDW7_07340).
(3) Enzyme N6-(dihydrolipoyl)lysine <=> Enzyme N6-(lipoyl)lysine. Enzyme N6-(dihydrolipoyl)lysine + NAD+ <=> Enzyme N6-(lipoyl)lysine + NADH + H+ (R07618, EC 1.8.1.4). Catalysed by dihydrolipoyl dehydrogenase: lpdA (ACMDW7_07345), lpdA (ACMDW7_09900).
(4) Succinyl-CoA <=> Succinate. ATP + Succinate + CoA <=> ADP + Orthophosphate + Succinyl-CoA (R00405, EC 6.2.1.5). Catalysed by succinyl-CoA synthetase alpha subunit: sucD (ACMDW7_12170); succinyl-CoA synthetase beta subunit: sucC (ACMDW7_12175).
(5) Succinate <=> Fumarate. Quinone + Succinate <=> Hydroquinone + Fumarate (R02164, EC 1.3.5.1). Catalysed by succinate dehydrogenase flavoprotein subunit: sdhA (ACMDW7_07315); succinate dehydrogenase cytochrome b subunit: sdhC (ACMDW7_07305); succinate dehydrogenase membrane anchor subunit: sdhD (ACMDW7_07310).
(6) Fumarate <=> (S)-Malate. (S)-Malate <=> Fumarate + H2O (R01082, EC 4.2.1.2). Catalysed by fumarate hydratase, class II: fumC (ACMDW7_01195).
(7) (S)-Malate <=> Oxaloacetate. (S)-Malate + NAD+ <=> Oxaloacetate + NADH + H+ (R00342, EC 1.1.1.37). Catalysed by malate dehydrogenase: ACMDW7_07295.

## Pyruvate oxidation, pyruvate => acetyl-CoA (module M00307, complete in this genome)
(1) Pyruvate + Thiamin diphosphate => 2-(alpha-Hydroxyethyl)thiamine diphosphate. Pyruvate + Thiamin diphosphate <=> 2-(alpha-Hydroxyethyl)thiamine diphosphate + CO2 (R00014, EC 1.2.4.1). Catalysed by pyruvate dehydrogenase E1 component: mdeB (ACMDW7_04775), aceE (ACMDW7_09915).
(2) 2-(alpha-Hydroxyethyl)thiamine diphosphate + Enzyme N6-(lipoyl)lysine <=> [Dihydrolipoyllysine-residue acetyltransferase] S-acetyldihydrolipoyllysine + Thiamin diphosphate (R03270, EC 1.2.4.1). Catalysed by pyruvate dehydrogenase E1 component: mdeB, aceE.
(3) [Dihydrolipoyllysine-residue acetyltransferase] S-acetyldihydrolipoyllysine <=> Acetyl-CoA + Enzyme N6-(dihydrolipoyl)lysine. Acetyl-CoA + Enzyme N6-(dihydrolipoyl)lysine <=> CoA + [Dihydrolipoyllysine-residue acetyltransferase] S-acetyldihydrolipoyllysine (R02569, EC 2.3.1.12). Catalysed by pyruvate dehydrogenase E2 component (dihydrolipoyllysine-residue acetyltransferase): aceF (ACMDW7_09910).
* Alternative to steps 1-3: Pyruvate => Acetyl-CoA. Pyruvate + CoA + NAD+ <=> Acetyl-CoA + CO2 + NADH + H+ (R00209, EC 1.2.1.104). Catalysed by pyruvate dehydrogenase E1 component: mdeB, aceE; dihydrolipoyl dehydrogenase: lpdA; pyruvate dehydrogenase E2 component (dihydrolipoyllysine-residue acetyltransferase): aceF.
(4) Enzyme N6-(dihydrolipoyl)lysine <=> Enzyme N6-(lipoyl)lysine. Reaction R07618 (lpdA), as in step 3 of module M00011.

## Citrate cycle, first carbon oxidation, oxaloacetate => 2-oxoglutarate (module M00010, complete in this genome)
(1) Oxaloacetate + Acetyl-CoA <=> Citrate. Citrate + CoA <=> Acetyl-CoA + H2O + Oxaloacetate (R00351, EC 2.3.3.1, 2.3.3.5). Catalysed by citrate synthase: gltA (ACMDW7_07330); 2-methylcitrate synthase: prpC (ACMDW7_07275).
(2) Citrate <=> Isocitrate. Citrate <=> cis-Aconitate + H2O (R01325, EC 4.2.1.3). Catalysed by aconitate hydratase A / 2-methylisocitrate dehydratase: acnA (ACMDW7_07255). Then: Isocitrate <=> cis-Aconitate + H2O (R01900, EC 4.2.1.3). Catalysed by aconitate hydratase A / 2-methylisocitrate dehydratase: acnA. Alternatively: Citrate <=> Isocitrate (R01324, EC 4.2.1.3). Catalysed by aconitate hydratase A / 2-methylisocitrate dehydratase: acnA.
(3) Isocitrate => 2-Oxoglutarate. Reaction R01899 then R00268 or R00267 or R00709.

## Modules complete in this genome
* Citrate cycle, first carbon oxidation, oxaloacetate => 2-oxoglutarate (M00010)
* Citrate cycle, second carbon oxidation, 2-oxoglutarate => oxaloacetate (M00011)
* Gluconeogenesis, oxaloacetate => fructose-6P (M00003)
* Pyruvate oxidation, pyruvate => acetyl-CoA (M00307)
* Methylcitrate cycle (M00982)
